# Tryptophan metabolism - Candidatus Izimoplasma sp. HR1
KEGG pathway mbj00380
Organism: Candidatus Izimoplasma sp. HR1 (Prokaryotes > Bacteria > Mycoplasmatota > Izemoplasma)
Genes are placed on KEGG's reference pathway by orthology. The organism may not use every step.
Class: Metabolism > Amino acid metabolism

Reactions
L-Tryptophan => Indole. L-Tryptophan + H2O <=> Indole + Pyruvate + Ammonia (R00673, EC 4.1.99.1). Catalysed by tryptophanase: tnaA (KQ51_01254).
Indole-3-acetaldehyde => Indole-3-acetate. Indole-3-acetaldehyde + NAD+ + H2O <=> Indole-3-acetate + NADH + H+ (R02678, EC 1.2.1.3). Catalysed by aldehyde dehydrogenase (NAD+): alkH (KQ51_01559).
2-Oxoadipate => Glutaryl-CoA. 2-Oxoadipate + CoA + NAD+ <=> Glutaryl-CoA + CO2 + NADH + H+ (R01933, EC 1.2.1.-). Catalysed by dihydrolipoyl dehydrogenase: pdhD (KQ51_01100).
Acetoacetyl-CoA => Acetyl-CoA. 2 Acetyl-CoA <=> CoA + Acetoacetyl-CoA (R00238, EC 2.3.1.9). Catalysed by acetyl-CoA C-acetyltransferase: thlA (KQ51_01049).
5-Hydroxyindoleacetaldehyde => 5-Hydroxyindoleacetate. 5-Hydroxyindoleacetaldehyde + NAD+ + H2O <=> 5-Hydroxyindoleacetate + H+ + NADH (R04903, EC 1.2.1.3). Catalysed by aldehyde dehydrogenase (NAD+): alkH.
